One subsystem of EMBL GEMs Sphingomonas dokdonensis DSM 21029, a genome-scale metabolic model of Sphingomonas dokdonensis DSM 21029: 16 reactions and 6 genes.
The model file names no subsystems; reactions are grouped by the subsystem or pathway that their identifiers have in BiGG, VMH, KEGG or MetaCyc, so a group may be only a fragment of its pathway.

reaction | equation | compartment | EC | gene rule | PMID
3-methylbutanoic acid transport via diffusion (extracellular to periplasm) | 3-Methylbutanoic acid [extracellular space] ⇌ 3-Methylbutanoic acid [periplasm] | several | - | WP_088367253.1 | -
4-Hydroxybenzoate transport (extracellular) | 4-Hydroxybenzoate [extracellular space] ⇌ 4-Hydroxybenzoate [periplasm] | several | - | WP_088367253.1 | -
Arsenate transporter (extracellular to periplasm) | Arsenate [extracellular space] ⇌ Arsenate [periplasm] | several | - | WP_088367253.1 | -
Benzyl alcohol transport via diffusion (extraorganism to periplasm) | Benzyl alcohol [periplasm] ⇌ Benzyl alcohol [extracellular space] | several | - | WP_088367253.1 | -
Benzoate transport via diffusion (extracellular to periplasm) | Benzoate [extracellular space] ⇌ Benzoate [periplasm] | several | - | WP_088367253.1 | -
Conyferyl alcohol transport via diffusion  extracellular to periplasm | Coniferol [extracellular space] ⇌ Coniferol [periplasm] | several | - | - | -
Fe-enterobactin transport via ton system (extracellular) | Fe-enterobactin [extracellular space] + H+ [periplasm] → H+ [cytosol] + Fe-enterobactin [periplasm] | several | - | - | -
Guanine transport via diffusion (extracellular to periplasm) | Guanine [extracellular space] ⇌ Guanine [periplasm] | several | - | WP_088367253.1 | -
4-hydroxyphenylacetate transport via diffusion (extracellular to periplasm) | 4-Hydroxyphenylacetate [extracellular space] ⇌ 4-Hydroxyphenylacetate [periplasm] | several | - | WP_088366136.1 | -
Isobutyrate transport via diffusion (extracellular to periplasm) | Isobutyrate [extracellular space] ⇌ Isobutyrate [periplasm] | several | - | WP_088367253.1 | -
Oxalate:Formate antiporter (extracellular to periplasm) | Oxalate [extracellular space] ⇌ Oxalate [periplasm] | several | - | WP_088367253.1 | -
Toluene  outer membrane porin transport | Toluene [extracellular space] ⇌ Toluene [periplasm] | several | - | WP_088367253.1 | -
Novobiocin transport via diffusion (extracellular to periplasm) | Novobiocin [extracellular space] ⇌ Novobiocin [periplasm] | several | - | none (spontaneous) | -
Novobiocin transport via TolC system | H+ [periplasm] + Novobiocin [periplasm] → H+ [cytosol] + Novobiocin [extracellular space] | several | - | (WP_088365727.1 and WP_088365728.1 and WP_088368063.1) or (WP_088365727.1 and WP_088365899.1 and WP_088368063.1) | -
Rifampin transport via diffusion (extracellular to periplasm) | Rifampin [extracellular space] ⇌ Rifampin [periplasm] | several | - | none (spontaneous) | -
Rifampin transport via TolC system | H+ [periplasm] + Rifampin [periplasm] → H+ [cytosol] + Rifampin [extracellular space] | several | - | (WP_088365727.1 and WP_088365728.1 and WP_088368063.1) or (WP_088365727.1 and WP_088365899.1 and WP_088368063.1) | -

Subsystem: Transport, Outer Membrane